Pathway: Citrate cycle (TCA cycle) - Bradyrhizobium oligotrophicum
KEGG pathway aol00020
Organism: Bradyrhizobium oligotrophicum (Prokaryotes > Bacteria > Alphaproteobacteria > Bradyrhizobium)
Projected from a reference pathway through KEGG orthologs, so not all of it need apply to this organism.
Class: Metabolism > Carbohydrate metabolism

The citrate cycle (TCA cycle, Krebs cycle) is an important aerobic pathway for the final steps of the oxidation of carbohydrates and fatty acids. The cycle starts with acetyl-CoA, the activated form of acetate, derived from glycolysis and pyruvate oxidation for carbohydrates and from beta oxidation of fatty acids. The two-carbon acetyl group in acetyl-CoA is transferred to the four-carbon compound of oxaloacetate to form the six-carbon compound of citrate. In a series of reactions two carbons in citrate are oxidized to CO2 and the reaction pathway supplies NADH for use in the oxidative phosphorylation and other metabolic processes. The pathway also supplies important precursor metabolites including 2-oxoglutarate. At the end of the cycle the remaining four-carbon part is transformed back to oxaloacetate. According to the genome sequence data, many organisms seem to lack genes for the full cycle, but contain genes for specific segments.

[Citrate cycle (TCA cycle, Krebs cycle) (module M00009, complete in this genome)]
1) Acetyl-CoA + Oxaloacetate <=> Citrate. Citrate + CoA <=> Acetyl-CoA + H2O + Oxaloacetate (R00351, EC 2.3.3.1). Catalysed by citrate synthase: S58_34670, S58_70240, S58_70250.
2) Citrate <=> Isocitrate. Citrate <=> cis-Aconitate + H2O (R01325, EC 4.2.1.3). Catalysed by aconitate hydratase: S58_04010. Then: Isocitrate <=> cis-Aconitate + H2O (R01900, EC 4.2.1.3). Catalysed by aconitate hydratase: S58_04010. Alternatively: Citrate <=> Isocitrate (R01324, EC 4.2.1.3). Catalysed by aconitate hydratase: S58_04010.
3) Isocitrate => 2-Oxoglutarate. Isocitrate + NADP+ <=> Oxalosuccinate + NADPH + H+ (R01899, EC 1.1.1.42). Catalysed by isocitrate dehydrogenase: S58_48600. Then: Oxalosuccinate <=> 2-Oxoglutarate + CO2 (R00268, EC 1.1.1.42). Catalysed by isocitrate dehydrogenase: S58_48600. Alternatively: Isocitrate + NADP+ <=> 2-Oxoglutarate + CO2 + NADPH + H+ (R00267, EC 1.1.1.42). Catalysed by isocitrate dehydrogenase: S58_48600.
4) 2-Oxoglutarate + Enzyme N6-(lipoyl)lysine => [Dihydrolipoyllysine-residue succinyltransferase] S-succinyldihydrolipoyllysine. 2-Oxoglutarate + Thiamin diphosphate <=> 3-Carboxy-1-hydroxypropyl-ThPP + CO2 (R00621, EC 1.2.4.2). Catalysed by 2-oxoglutarate dehydrogenase E1 component: S58_04140. Then: 3-Carboxy-1-hydroxypropyl-ThPP + Enzyme N6-(lipoyl)lysine <=> [Dihydrolipoyllysine-residue succinyltransferase] S-succinyldihydrolipoyllysine + Thiamin diphosphate (R03316, EC 1.2.4.2). Catalysed by 2-oxoglutarate dehydrogenase E1 component: S58_04140. Alternatively: 2-Oxoglutarate + Enzyme N6-(lipoyl)lysine <=> [Dihydrolipoyllysine-residue succinyltransferase] S-succinyldihydrolipoyllysine + CO2 (R01700, EC 1.2.4.2). Catalysed by 2-oxoglutarate dehydrogenase E1 component: S58_04140.
5) [Dihydrolipoyllysine-residue succinyltransferase] S-succinyldihydrolipoyllysine <=> Succinyl-CoA + Enzyme N6-(dihydrolipoyl)lysine. Succinyl-CoA + Enzyme N6-(dihydrolipoyl)lysine <=> CoA + [Dihydrolipoyllysine-residue succinyltransferase] S-succinyldihydrolipoyllysine (R02570, EC 2.3.1.61). Catalysed by 2-oxoglutarate dehydrogenase E2 component (dihydrolipoamide succinyltransferase): S58_04150.
6) Enzyme N6-(dihydrolipoyl)lysine <=> Enzyme N6-(lipoyl)lysine. Enzyme N6-(dihydrolipoyl)lysine + NAD+ <=> Enzyme N6-(lipoyl)lysine + NADH + H+ (R07618, EC 1.8.1.4). Catalysed by dihydrolipoyl dehydrogenase: S58_04170, S58_35540, S58_52970.
- Alternative to steps 4-5: 2-Oxoglutarate <=> Succinyl-CoA. 2 Reduced ferredoxin + Succinyl-CoA + CO2 + 2 H+ <=> 2 Oxidized ferredoxin + 2-Oxoglutarate + CoA (R01197, EC 1.2.7.11, 1.2.7.3). Catalysed by 2-oxoglutarate/2-oxoacid ferredoxin oxidoreductase subunit alpha: S58_18180; 2-oxoglutarate/2-oxoacid ferredoxin oxidoreductase subunit beta: S58_18170.
7) Succinyl-CoA <=> Succinate. ATP + Succinate + CoA <=> ADP + Orthophosphate + Succinyl-CoA (R00405, EC 6.2.1.5). Catalysed by succinyl-CoA synthetase alpha subunit: S58_04130; succinyl-CoA synthetase beta subunit: S58_04120. Alternatively: Succinyl-CoA + Acetate <=> Acetyl-CoA + Succinate (R10343, EC 2.8.3.18). Catalysed by succinyl-CoA:acetate CoA-transferase: S58_49060.
8) Succinate <=> Fumarate. Quinone + Succinate <=> Hydroquinone + Fumarate (R02164, EC 1.3.5.1). Catalysed by succinate dehydrogenase flavoprotein subunit: S58_02460; succinate dehydrogenase iron-sulfur subunit: S58_02470; succinate dehydrogenase cytochrome b subunit: S58_02440; succinate dehydrogenase membrane anchor subunit: S58_02450.
9) Fumarate <=> (S)-Malate. (S)-Malate <=> Fumarate + H2O (R01082, EC 4.2.1.2). Catalysed by fumarate hydratase, class I: S58_26740; fumarate hydratase, class II: S58_20210, S58_55810.
10) (S)-Malate <=> Oxaloacetate. (S)-Malate + NAD+ <=> Oxaloacetate + NADH + H+ (R00342, EC 1.1.1.37). Catalysed by malate dehydrogenase: S58_04110.

[Pyruvate oxidation, pyruvate => acetyl-CoA (module M00307, complete in this genome)]
1) Pyruvate + Thiamin diphosphate => 2-(alpha-Hydroxyethyl)thiamine diphosphate. Pyruvate + Thiamin diphosphate <=> 2-(alpha-Hydroxyethyl)thiamine diphosphate + CO2 (R00014, EC 1.2.4.1). Catalysed by pyruvate dehydrogenase E1 component subunit alpha: S58_35500; pyruvate dehydrogenase E1 component subunit beta: S58_35510; pyruvate dehydrogenase E1 component: S58_51300, S58_53000.
2) 2-(alpha-Hydroxyethyl)thiamine diphosphate + Enzyme N6-(lipoyl)lysine <=> [Dihydrolipoyllysine-residue acetyltransferase] S-acetyldihydrolipoyllysine + Thiamin diphosphate (R03270, EC 1.2.4.1). Catalysed by pyruvate dehydrogenase E1 component subunit alpha: S58_35500; pyruvate dehydrogenase E1 component subunit beta: S58_35510; pyruvate dehydrogenase E1 component: S58_51300, S58_53000.
3) [Dihydrolipoyllysine-residue acetyltransferase] S-acetyldihydrolipoyllysine <=> Acetyl-CoA + Enzyme N6-(dihydrolipoyl)lysine. Acetyl-CoA + Enzyme N6-(dihydrolipoyl)lysine <=> CoA + [Dihydrolipoyllysine-residue acetyltransferase] S-acetyldihydrolipoyllysine (R02569, EC 2.3.1.12). Catalysed by pyruvate dehydrogenase E2 component (dihydrolipoyllysine-residue acetyltransferase): S58_35530, S58_52990.
- Alternative to steps 1-3: Pyruvate => Acetyl-CoA. Pyruvate + CoA + NAD+ <=> Acetyl-CoA + CO2 + NADH + H+ (R00209, EC 1.2.1.104). Catalysed by pyruvate dehydrogenase E1 component subunit alpha: S58_35500; pyruvate dehydrogenase E1 component subunit beta: S58_35510; pyruvate dehydrogenase E1 component: S58_51300, S58_53000; dihydrolipoyl dehydrogenase: S58_04170, S58_35540, S58_52970; pyruvate dehydrogenase E2 component (dihydrolipoyllysine-residue acetyltransferase): S58_35530, S58_52990. Alternatively: 2 Reduced ferredoxin + Acetyl-CoA + CO2 + 2 H+ <=> 2 Oxidized ferredoxin + Pyruvate + CoA (R01196, EC 1.2.7.11). Catalysed by 2-oxoglutarate/2-oxoacid ferredoxin oxidoreductase subunit alpha: S58_18180; 2-oxoglutarate/2-oxoacid ferredoxin oxidoreductase subunit beta: S58_18170.
4) Enzyme N6-(dihydrolipoyl)lysine <=> Enzyme N6-(lipoyl)lysine. Reaction R07618 (S58_04170, S58_35540, S58_52970), as in step 6 of module M00009.

[Further reactions]
- Oxaloacetate => Phosphoenolpyruvate. ATP + Oxaloacetate <=> ADP + Phosphoenolpyruvate + CO2 (R00341, EC 4.1.1.49). Catalysed by phosphoenolpyruvate carboxykinase (ATP): S58_68760.

[Compounds on the reference map, across all species]
Pyruvate; Acetyl-CoA; 2-Oxoglutarate; Oxaloacetate; Succinate; Thiamin diphosphate; Phosphoenolpyruvate; Succinyl-CoA; Fumarate; (S)-Malate; Citrate; Isocitrate; cis-Aconitate; 2-(alpha-Hydroxyethyl)thiamine diphosphate; Oxalosuccinate; 3-Carboxy-1-hydroxypropyl-ThPP; Enzyme N6-(lipoyl)lysine; Enzyme N6-(dihydrolipoyl)lysine; [Dihydrolipoyllysine-residue succinyltransferase] S-succinyldihydrolipoyllysine; [Dihydrolipoyllysine-residue acetyltransferase] S-acetyldihydrolipoyllysine

[Modules complete in this genome]
- Citrate cycle, first carbon oxidation, oxaloacetate => 2-oxoglutarate (M00010)
- Citrate cycle, second carbon oxidation, 2-oxoglutarate => oxaloacetate (M00011)
- Gluconeogenesis, oxaloacetate => fructose-6P (M00003)
- Citrate cycle (TCA cycle, Krebs cycle) (M00009)
- Pyruvate oxidation, pyruvate => acetyl-CoA (M00307)

[Related pathways]
- Glycolysis / Gluconeogenesis; Ascorbate and aldarate metabolism; Fatty acid biosynthesis; Fatty acid degradation; Oxidative phosphorylation; Arginine biosynthesis; Alanine, aspartate and glutamate metabolism; Valine, leucine and isoleucine degradation; Tyrosine metabolism; D-Amino acid metabolism; Glyoxylate and dicarboxylate metabolism
